Pyridoxine 5'-phosphate biosynthesis in Nocardia stercoris

Class: Cofactor biosynthesis. Proteins placed by automatic annotation (unreviewed entries).

Sub-pathway: pyridoxine 5'-phosphate from D-erythrose 4-phosphate
Step 3 of 5: phosphoserine transaminase (EC 2.6.1.52). Genes: serC (EBN03_25020, A0A3M2L1J0)
  O-phospho-L-serine + 2-oxoglutarate = 3-phosphooxypyruvate + L-glutamate [RHEA:14329]
  4-(phosphooxy)-L-threonine + 2-oxoglutarate = (R)-3-hydroxy-2-oxo-4-phosphooxybutanoate + L-glutamate [RHEA:16573]
